Organism: Ostreococcus lucimarinus
Source: MapMan bin assignment (Mercator4 X4, Ensembl Plants 39)

Genes assigned to this bin (1):
- OSTLU_33475 (predicted protein)

MapMan bin: Coenzyme metabolism > NAD/NADP biosynthesis > NAD synthase
Identifier: 7.9.4
Parent bin: Coenzyme metabolism > NAD/NADP biosynthesis
